A KEGG organism pathway
Organism: Mycobacterium pseudoshottsii (Prokaryotes > Bacteria > Actinomycetota > Mycobacterium)
Genes are placed on KEGG's reference pathway by orthology. The organism may not use every step.

Reaction sequence 1
1. D-Glucose 1-phosphate => dTDP-glucose. dTTP + D-Glucose 1-phosphate <=> Diphosphate + dTDP-glucose (R02328, EC 2.7.7.24). Catalysed by glucose-1-phosphate thymidylyltransferase: rmlA (MPSD_07140).
2. dTDP-glucose => dTDP-4-oxo-6-deoxy-D-glucose. dTDP-glucose <=> dTDP-4-oxo-6-deoxy-D-glucose + H2O (R06513, EC 4.2.1.46). Catalysed by dTDP-glucose 4,6-dehydratase: rmlB1 (MPSD_12240), MPSD_54690.
3. dTDP-4-oxo-6-deoxy-D-glucose <=> dTDP-4-dehydro-beta-L-rhamnose (R06514, EC 5.1.3.13). Catalysed by dTDP-4-dehydrorhamnose 3,5-epimerase: rmlC (MPSD_12230).
4. dTDP-4-dehydro-beta-L-rhamnose => dTDP-L-rhamnose. dTDP-L-rhamnose + NADP+ <=> dTDP-4-dehydro-beta-L-rhamnose + NADPH + H+ (R02777, EC 1.1.1.133). Catalysed by dTDP-4-dehydrorhamnose reductase: rmlD (MPSD_14530).

Further reactions
- dTDP-6-deoxy-beta-L-talose <=> dTDP-L-rhamnose (R10279, EC 5.1.3.25). Catalysed by dTDP-L-rhamnose 4-epimerase: galE3 (MPSD_10130).

Compounds on the reference map, across all species
D-Glucose 1-phosphate; dTDP-4-dehydro-beta-L-rhamnose; dTDP-glucose; dTDP-6-deoxy-beta-L-talose; dTDP-L-rhamnose; dTDP-4-amino-4,6-dideoxy-D-glucose; dTDP-D-glucuronate; dTDP-3,4-dioxo-2,6-dideoxy-D-glucose; dTDP-D-fucose; dTDP-4-dimethylamino-4,6-dideoxy-5-C-methyl-D-allose; dTDP-4-oxo-5-C-methyl-L-rhamnose; dTDP-4-amino-4,6-dideoxy-5-C-methyl-D-allose; dTDP-4-oxo-6-deoxy-D-glucose; dTDP-3-oxo-6-deoxy-D-glucose; dTDP-3-oxo-4,6-dideoxy-D-glucose; dTDP-3-amino-3,4,6-trideoxy-D-glucose; dTDP-D-desosamine; dTDP-6-deoxy-D-allose; dTDP-3-methyl-4-oxo-2,6-dideoxy-L-allose; dTDP-L-mycarose; Maltol; dTDP-L-megosamine; dTDP-L-olivose; dTDP-L-oleandrose; dTDP-4-oxo-2,6-dideoxy-D-glucose; dTDP-3-amino-3,6-dideoxy-D-glucose; dTDP-4-oxo-6-deoxy-D-allose; dTDP-4-oxo-2,6-dideoxy-L-mannose; dTDP-4-oxo-2,6-dideoxy-D-allose; dTDP-D-mycaminose; dTDP-3-amino-2,3,6-trideoxy-4-keto-D-glucose; dTDP-5-dimethyl-L-lyxose; dTDP-3-oxo-2,6-dideoxy-D-glucose; dTDP-2,6-dideoxy-D-kanosamine; dTDP-D-angolosamine; dTDP-4-oxo-2,3,6-trideoxy-D-glucose; dTDP-4-amino-2,3,4,6-tetradeoxy-D-glucose; dTDP-D-forosamine; dTDP-3-methyl-4-oxo-2,6-dideoxy-D-glucose; dTDP-3-amino-3,6-dideoxy-alpha-D-galactopyranose; dTDP-3-dimethylamino-3,6-dideoxy-alpha-D-galactopyranose; dTDP-3-dehydro-6-deoxy-alpha-D-galactopyranose; dTDP-3-acetamido-3,6-dideoxy-alpha-D-galactopyranose; dTDP-alpha-D-fucofuranose; dTDP-3-O-methyl-4-oxo-2,6-dideoxy-L-mannose; dTDP-3-N,N-dimethylamino-2,3,6-trideoxy-4-keto-D-glucose; dTDP-3-N,N-dimethylamino-4-oxo-2,3,6-trideoxy-L-allose; dTDP-4-hydroxyamino-4,6-dideoxy-alpha-D-glucose; dTDP-4-deoxy-4-thio-alpha-D-digitoxose; dTDP-3-O-methyl-beta-L-rhamnose; dTDP-4-oxo-alpha-D-xylose; dTDP-4-oxo-2-deoxy-alpha-D-pentos-2-ene; dTDP-4-oxo-2-deoxy-beta-L-xylose; dTDP-4-amino-2,4-dideoxy-beta-L-xylose; dTDP-4-methylamino-2,4-dideoxy-beta-L-xylose; dTDP-4-ethylamino-3-O-methyl-2,4-dideoxy-L-threo-pentopyranose; dTDP-3-methyl-4-oxo-alpha-D-ribopyranose; dTDP-madurosamine

Name of this pathway: Polyketide sugar unit biosynthesis - Mycobacterium pseudoshottsii
KEGG pathway mpse00523
Class: Metabolism > Metabolism of terpenoids and polyketides

Modules complete in this genome
- dTDP-L-Rha biosynthesis, Glc-1P => dTDP-L-Rha (M00793)

Related pathways
- Novobiocin biosynthesis; Amino sugar and nucleotide sugar metabolism; Streptomycin biosynthesis; Biosynthesis of enediyne antibiotics
